TCA cycle in Sinomonas atrocyanea KCTC 3377

Genome GCF_001577305.1 (Actinomycetota); 12 of 16 orthologous groups present.

- GltA, Citrate synthase (COG0372; EC 2.3.3.16): SA2016_RS08665 (WP_066497345.1, 383 aa), SA2016_RS13595 (WP_066499002.1, 427 aa)
- AcnA, Aconitase A (COG1048; EC 4.2.1.3): SA2016_RS09275 (WP_066497528.1, 941 aa)
- IcdM, Isocitrate dehydrogenase (COG2838; EC 1.1.1.42): SA2016_RS06645 (WP_066496807.1, 740 aa)
- LeuB, Isocitrate dehydrogenase (COG0473; EC 1.1.1.42): SA2016_RS12095 (WP_066498347.1, 350 aa), SA2016_RS14050 (WP_066499174.1, 365 aa)
- SucA, 2-oxoglutarate dehydrogenase complex, dehydrogenase (E1) component (COG0567; EC 1.2.4.2): SA2016_RS12770 (WP_066498630.1, 1279 aa)
- SucD, Succinyl-CoA synthetase, alpha subunit (COG0074; EC 6.2.1.5): SA2016_RS05485 (WP_066496303.1, 311 aa)
- SucC, Succinyl-CoA synthetase, beta subunit (COG0045; EC 6.2.1.5): SA2016_RS05480 (WP_066496299.1, 389 aa)
- SdhA, Succinate dehydrogenase, flavoprotein subunit (COG1053; EC 1.3.5.1): SA2016_RS05825 (WP_066496465.1, 579 aa), SA2016_RS05840 (WP_066496474.1, 562 aa), SA2016_RS06160 (WP_229710825.1, 497 aa), SA2016_RS06785 (WP_066496854.1, 595 aa), SA2016_RS19350 (WP_066501405.1, 591 aa), SA2016_RS19405 (WP_066501419.1, 555 aa)
- SdhB/FrdB, Succinate dehydrogenase, Fe-S protein subunit (COG0479; EC 1.3.5.1): SA2016_RS06780 (WP_066496852.1, 260 aa)
- FumC, Fumarase hydratase, class II (COG0114; EC 4.2.1.2): SA2016_RS07045 (WP_084249376.1, 477 aa)
- Mdh, Malate dehydrogenase (COG0039; EC 1.1.1.37): SA2016_RS13820 (WP_066499093.1, 329 aa), SA2016_RS16015 (WP_066499968.1, 317 aa)
- AllD, Malate dehydrogenase (COG2055; EC 1.1.1.37): SA2016_RS10890 (WP_066497985.1, 348 aa)
Not found in this genome: AcnB (COG1049), Icd (COG0538), TtdA (COG1951), FumA (COG1838)
